Pathway: Glycerolipid metabolism - Bradyrhizobium guangzhouense
KEGG pathway bgz00561
Organism: Bradyrhizobium guangzhouense (Prokaryotes > Bacteria > Alphaproteobacteria > Bradyrhizobium)
The steps and any description are KEGG's general ones. This genome's genes are matched to them by orthology.
Only part of this genome's gene assignments is listed here.
Class: Metabolism > Lipid metabolism

[Reactions]
  1-Acyl-sn-glycerol 3-phosphate => Phosphatidate. Phosphatidate + CoA <=> 1-Acyl-sn-glycerol 3-phosphate + Acyl-CoA (R02241, EC 2.3.1.51). Catalysed by 1-acyl-sn-glycerol-3-phosphate acyltransferase: XH91_31385.
  1,2-Diacyl-sn-glycerol => Triacylglycerol. Triacylglycerol + CoA <=> 1,2-Diacyl-sn-glycerol + Acyl-CoA (R02251, EC 2.3.1.20). Catalysed by wax synthase / diacylglycerol O-acyltransferase: XH91_24795.
  Glycerol => sn-Glycerol 3-phosphate. ATP + Glycerol <=> ADP + sn-Glycerol 3-phosphate (R00847, EC 2.7.1.30). Catalysed by glycerol kinase: glpK (XH91_05880).
  Acyl phosphate + sn-Glycerol 3-phosphate => 1-Acyl-sn-glycerol 3-phosphate. Acyl phosphate + sn-Glycerol 3-phosphate <=> 1-Acyl-sn-glycerol 3-phosphate + Orthophosphate (R12241, EC 2.3.1.275). Catalysed by acyl phosphate:glycerol-3-phosphate acyltransferase: XH91_04495, XH91_15580.
  1,2-Diacyl-sn-glycerol => Phosphatidate. ATP + 1,2-Diacyl-sn-glycerol <=> ADP + Phosphatidate (R02240, EC 2.7.1.107). Catalysed by diacylglycerol kinase (ATP): XH91_21590.
  1,2-Diacyl-sn-glycerol => 1,2-Diacyl-3-alpha-D-glucosyl-sn-glycerol. UDP-glucose + 1,2-Diacyl-sn-glycerol <=> UDP + 1,2-Diacyl-3-alpha-D-glucosyl-sn-glycerol (R10850, EC 2.4.1.337). Catalysed by 1,2-diacylglycerol 3-alpha-glucosyltransferase/glucuronosyltransferase: XH91_08950, XH91_11975.
  Glycerone => Glycerone phosphate. Phosphoenolpyruvate + Glycerone <=> Pyruvate + Glycerone phosphate (R01012, EC 2.7.1.121). Catalysed by phosphoenolpyruvate---glycerone phosphotransferase subunit DhaK: XH91_22605; phosphoenolpyruvate---glycerone phosphotransferase subunit DhaL: dhaL (XH91_22630); phosphoenolpyruvate---glycerone phosphotransferase subunit DhaM: XH91_22625.
  D-Glyceraldehyde <=> D-Glycerate. D-Glyceraldehyde + NAD+ + H2O <=> D-Glycerate + NADH + H+ (R01752, EC 1.2.1.3). Catalysed by aldehyde dehydrogenase (NAD+): XH91_10270, XH91_25040, XH91_30715.
  D-Glycerate => 2-Phospho-D-glycerate. D-Glycerate + ATP <=> 2-Phospho-D-glycerate + ADP (R08572, EC 2.7.1.165). Catalysed by glycerate 2-kinase: XH91_05800, XH91_37295.
  Acyl-[acyl-carrier protein] => Acyl phosphate. Acyl-[acyl-carrier protein] + Orthophosphate <=> Acyl phosphate + Acyl-carrier protein (R12240, EC 2.3.1.274). Catalysed by phosphate acyltransferase: XH91_15935.
